Cobalamine/B12 biosynthesis in Rickettsiales endosymbiont of Stachyamoeba lipophora RICK01

Genome GCF_003932735.1 (Alphaproteobacteria); 1 of 24 orthologous groups present.

- CobT2, Cobalamin biosynthesis cobaltochelatase CobT subunit (COG4547; EC 6.6.1.2): EF513_RS01160 (WP_125215585.1, 560 aa)
  hydrogenobyrinate a,c-diamide + Co(2+) + ATP + H2O = cob(II)yrinate a,c diamide + ADP + phosphate + 5 H(+)
Not found in this genome: CysG (COG0007), CobF (COG2243), CobJ (COG1010), CobM (COG2875), CobK (COG2099), CobL (COG2241), CobL (COG2242), CobH (COG2082), CobB (COG1797), CobN (COG1429), BtuR (COG2109), PduO (COG2096), CobQ (COG1492), CbiB (COG1270), CobY (COG2266), CobU (COG2087), CobS (COG0368), CbiK (COG4822), SirB (COG2138), CbiG (COG2073), CbiD (COG1903), CobT (COG2038), CbiZ (COG1865)
